# Two-component system - Bacillus aerius
KEGG pathway baei02020
Organism: Bacillus aerius (Prokaryotes > Bacteria > Bacilli > Bacillus)
Projected from a reference pathway through KEGG orthologs, so not all of it need apply to this organism.
Class: Environmental Information Processing > Signal transduction

## Interactions and regulation (reference wiring, genes placed by orthology)
  Orthophosphate is linked to RE735_06620 [phoR] (relation type not given).
  RE735_06620 [phoR] activates RE735_06615 [phoB1] by phosphorylation.
  RE735_06615 [phoB1] induces expression of RE735_14745 [ALP].
  RE735_04185 [cssS] activates RE735_04190 [cssR] by phosphorylation.
  RE735_04190 [cssR] induces expression of RE735_04195 [degP]/RE735_13440 [degP].
  comX activates RE735_04695 [comP].
  RE735_04695 [comP] activates RE735_04700 [comA] by phosphorylation.
  RE735_03130 [degS] activates degU by phosphorylation.
  Bacitracin/Ramoplanin A2/Vancomycin is linked to liaS (relation type not given).
  liaS activates RE735_04140 [liaR] by phosphorylation.
  RE735_04140 [liaR] induces expression of RE735_04115 [liaI], RE735_04120 [liaH], RE735_04125 [liaG], liaS and RE735_04140 [liaR].
  RE735_06440 [desK] activates RE735_06435 [desR] by phosphorylation.
  RE735_06435 [desR] induces expression of RE735_06445 [FAD6].
  Oxygen is linked to RE735_09500 [resE] (relation type not given).
  RE735_09500 [resE] activates RE735_09495 [resD] by phosphorylation.
  RE735_09495 [resD] induces expression of RE735_12445 [COX15].
  walK activates yycF by phosphorylation.
  Bacitracin is linked to RE735_06420 [bceS] (relation type not given).
  RE735_06420 [bceS] activates RE735_06425 [bceR] by phosphorylation.
  RE735_06425 [bceR] induces expression of RE735_06415 [bceA] and RE735_06410 [bceB].
  The complex of RE735_11625 [cheA] + RE735_03225 [mcp] group (RE735_03225 [mcp], RE735_04925 [mcp], RE735_04930 [mcp], RE735_04935 [mcp], RE735_12950 [mcp], RE735_15600 [mcp], RE735_16970 [mcp], RE735_17255 [mcp]) + RE735_09060 [cheW]/RE735_11620 [cheW] activates RE735_11675 [cheY], RE735_11630 [cheB]/RE735_14875 [cheBR] and RE735_12895 [cheV] by phosphorylation.
  RE735_11630 [cheB]/RE735_14875 [cheBR] inhibits RE735_03225 [mcp] group by demethylation.
  RE735_09700 [cheR]/RE735_14875 [cheBR] activates RE735_03225 [mcp] group by methylation.
  RE735_13260 [arlS] activates RE735_13265 [arlR] by phosphorylation.
  RE735_04820 [kinB] activates RE735_02440 [spo0F] by phosphorylation.
  RE735_02440 [spo0F] activates RE735_07325 [spo0B] by phosphorylation.
  RE735_07325 [spo0B] activates spo0A by phosphorylation.
  RE735_12925 [kinA] activates RE735_02440 [spo0F] by phosphorylation.
  RE735_12620 [kinC] activates spo0A and RE735_02440 [spo0F] by phosphorylation.
  RE735_13080 [kinD] activates RE735_02440 [spo0F] and spo0A by phosphorylation.
  RE735_13135 [kinE] activates RE735_02440 [spo0F] and spo0A by phosphorylation.
  Magnesium cation/Citrate is linked to RE735_15700 [citS] (relation type not given).
  RE735_15700 [citS] activates RE735_15695 [citT] by phosphorylation.
  RE735_15695 [citT] induces expression of RE735_15685 [citM].
  Succinate/Fumarate is linked to RE735_16795 [dctS] (relation type not given).
  RE735_16795 [dctS] activates RE735_16790 [dctR] by phosphorylation.
  RE735_16790 [dctR] induces expression of dctP.
  RE735_16800 [dctP] activates RE735_16795 [dctS].
  (S)-Malate is linked to malK (relation type not given).
  malK activates RE735_04775 [malR].
  RE735_04775 [malR] induces expression of RE735_02480 [ME2]/RE735_06205 [ME2]/RE735_06560 [ME2] and RE735_04750 [maeN].
  RE735_06700 [lytS] activates RE735_06705 [lytT] by phosphorylation.
  RE735_06705 [lytT] induces expression of lrgA and lrgB.
  RE735_17575 [natK] activates RE735_17570 [natR] by phosphorylation.
  RE735_17570 [natR] induces expression of the complex of RE735_17565 [natA] + RE735_17560 [natB].
  L-Glutamine is linked to RE735_03930 [glnK]/RE735_17605 [glnK] (relation type not given).
  RE735_03930 [glnK]/RE735_17605 [glnK] activates RE735_03935 [glnL]/RE735_17600 [glnL] by phosphorylation.
  RE735_03935 [glnL]/RE735_17600 [glnL] induces expression of glsA/RE735_17610 [glsA] and RE735_17615 [glnT].
  flgM inhibits RE735_11605 [fliA].

## Genes
  RE735_06620: ATP-binding protein [K07636; EC 2.7.13.3]
  RE735_06615: response regulator transcription factor [K07658]
  RE735_14745: alkaline phosphatase [K01077; EC 3.1.3.1]
  RE735_08555: phosphate ABC transporter substrate-binding protein [K02040]
  RE735_04185: HAMP domain-containing sensor histidine kinase [K07650; EC 2.7.13.3]
  RE735_04190: response regulator transcription factor [K07770]
  RE735_04195: trypsin-like peptidase domain-containing protein [K04771; EC 3.4.21.107]
  RE735_13440: trypsin-like peptidase domain-containing protein [K04771; EC 3.4.21.107]
  hag (RE735_13590): flagellin Hag [K02406]
  hag (RE735_13595): flagellin Hag [K02406]
  RE735_11605: FliA/WhiG family RNA polymerase sigma factor [K02405]
  motA (RE735_13065): flagellar motor stator protein MotA [K02556]
  RE735_09500: ATP-binding protein [K07651; EC 2.7.13.3]
  RE735_09495: response regulator transcription factor [K07775]
  RE735_12445: heme A synthase [K02259; EC 1.17.99.9]
  walK (RE735_00800): cell wall metabolism sensor histidine kinase WalK [K07652; EC 2.7.13.3]
  yycF (RE735_00795): response regulator YycF [K07668]
  dnaA (RE735_00550): chromosomal replication initiator protein DnaA [K02313]
  RE735_06420: sensor histidine kinase [K11629; EC 2.7.13.3]
  RE735_06425: response regulator transcription factor [K11630]
  RE735_06415: ABC transporter ATP-binding protein [K11631]
  RE735_06410: ABC transporter permease [K11632]
  dltA (RE735_07095): D-alanine--poly(phosphoribitol) ligase subunit DltA [K03367; EC 6.1.1.13]
  dltB (RE735_07100): D-alanyl-lipoteichoic acid biosynthesis protein DltB [K03739]
  dltC (RE735_07105): D-alanine--poly(phosphoribitol) ligase subunit 2 [K14188; EC 6.1.1.13]
  dltD (RE735_07110): D-alanyl-lipoteichoic acid biosynthesis protein DltD [K03740]
  mprF (RE735_15345): bifunctional lysylphosphatidylglycerol flippase/synthetase MprF [K14205; EC 2.3.2.3]
  RE735_10295: M15 family metallopeptidase [K07260; EC 3.4.17.14]
  RE735_13260: ATP-binding protein [K18940; EC 2.7.13.3]
  RE735_13265: response regulator transcription factor [K18941]
  RE735_03995: ATP-binding cassette domain-containing protein [K20490]
  RE735_16050: ABC transporter ATP-binding protein [K20490]
  RE735_12925: PAS domain S-box protein [K02491; EC 2.7.13.3]
  RE735_04820: HAMP domain-containing sensor histidine kinase [K07697; EC 2.7.13.3]
  RE735_04810: kinase-associated lipoprotein B [K06347]
  RE735_12620: ATP-binding protein [K07698; EC 2.7.13.3]
  RE735_13080: ATP-binding protein [K13532; EC 2.7.13.3]
  RE735_13135: PAS domain S-box protein [K13533; EC 2.7.13.3]
  RE735_02440: response regulator [K02490]
  RE735_07325: sporulation initiation phosphotransferase B [K06375; EC 2.7.-.-]
  spo0A (RE735_08935): sporulation transcription factor Spo0A [K07699]
  RE735_15700: sensor histidine kinase [K11637; EC 2.7.13.3]
  RE735_15695: response regulator [K11638]
  RE735_15685: citrate:proton symporter [K11639]
  RE735_16795: sensor histidine kinase [K11691; EC 2.7.13.3]
  RE735_16790: response regulator [K11692]
  malK (RE735_04780): malate sensor histidine kinase MalK [K11614; EC 2.7.13.3]
  RE735_04775: response regulator [K11615]
  RE735_02480: NAD-dependent malic enzyme [K00027; EC 1.1.1.38]
  RE735_06205: NAD-dependent malic enzyme [K00027; EC 1.1.1.38]
  RE735_06560: malic enzyme-like NAD(P)-binding protein [K00027; EC 1.1.1.38]
  RE735_04750: 2-hydroxycarboxylate transporter family protein [K11616]
  RE735_06700: sensor histidine kinase [K07704; EC 2.7.13.3]
  RE735_06705: LytTR family transcriptional regulator DNA-binding domain-containing protein [K07705]
  lrgA (RE735_06710): antiholin-like murein hydrolase modulator LrgA [K05338]
  lrgB (RE735_06715): antiholin-like protein LrgB [K05339]
  RE735_17575: GHKL domain-containing protein [K11640; EC 2.7.13.3]
  RE735_17570: LytTR family DNA-binding domain-containing protein [K11641]
  RE735_17565: ATP-binding cassette domain-containing protein [K09697; EC 7.2.2.4]
  RE735_17560: ABC transporter permease [K09696]
  RE735_02640: OFA family MFS transporter [K08177]
  csrA (RE735_03195): carbon storage regulator CsrA [K03563]
  comX (RE735_04690): competence pheromone ComX [K02253]
  RE735_04695: histidine kinase [K07680; EC 2.7.13.3]
  RE735_04700: response regulator transcription factor [K07691]
  RE735_03130: sensor histidine kinase [K07777; EC 2.7.13.3]
  degU (RE735_03135): two-component system response regulator DegU [K07692]
  RE735_06440: sensor histidine kinase [K07778; EC 2.7.13.3]
  RE735_06435: response regulator transcription factor [K07693]
  RE735_06445: fatty acid desaturase [K10255; EC 1.14.19.23, 1.14.19.45]
  liaS (RE735_04135): two-component system sensor histidine kinase LiaS [K11617; EC 2.7.13.3]
  RE735_04140: response regulator transcription factor [K11618]
  RE735_04115: hypothetical protein [K11619]
  RE735_04120: PspA/IM30 family protein [K11620]
  RE735_04125: DUF4097 domain-containing protein [K11621]
  liaF (RE735_04130): cell wall-active antibiotics response protein LiaF [K11622]
  RE735_02685: P-II family nitrogen regulator [K04751]
  glnA (RE735_11145): type I glutamate--ammonia ligase [K01915; EC 6.3.1.2]
  RE735_16030: CoA transferase subunit A [K01034; EC 2.8.3.8, 2.8.3.9]
  RE735_16025: 3-oxoacid CoA-transferase subunit B [K01035; EC 2.8.3.8, 2.8.3.9]
  RE735_02400: acetyl-CoA C-acetyltransferase [K00626; EC 2.3.1.9]
  dctP (RE735_16785): C4-dicarboxylate transporter DctP [K11103]
  rpoN (RE735_03720): RNA polymerase factor sigma-54 [K03092]
  RE735_09700: protein-glutamate O-methyltransferase CheR [K00575; EC 2.1.1.80]
  RE735_14875: CheR family methyltransferase [K13924; EC 2.1.1.80, 3.1.1.61]
  RE735_03225: methyl-accepting chemotaxis protein [K03406]
  RE735_04925: methyl-accepting chemotaxis protein [K03406]
  RE735_04930: methyl-accepting chemotaxis protein [K03406]
  RE735_04935: methyl-accepting chemotaxis protein [K03406]
  RE735_12950: methyl-accepting chemotaxis protein [K03406]
  RE735_15600: methyl-accepting chemotaxis protein [K03406]
  RE735_16970: methyl-accepting chemotaxis protein [K03406]
  RE735_17255: methyl-accepting chemotaxis protein [K03406]
  RE735_09060: chemotaxis protein CheW [K03408]
  RE735_11620: chemotaxis protein CheW [K03408]
  RE735_11625: chemotaxis protein CheA [K03407; EC 2.7.13.3]
  RE735_11675: response regulator [K03413]
  RE735_11630: chemotaxis response regulator protein-glutamate methylesterase [K03412; EC 3.1.1.61, 3.5.1.44]
  RE735_12895: chemotaxis protein [K03415]
  RE735_16800: DctP family TRAP transporter solute-binding subunit [K11688]
  RE735_03930: sensor histidine kinase [K07717; EC 2.7.13.3]
  RE735_17605: sensor histidine kinase [K07717; EC 2.7.13.3]
  RE735_03935: response regulator [K07719]
  RE735_17600: response regulator [K07719]
  glsA (RE735_12465): glutaminase A [K01425; EC 3.5.1.2]
  RE735_17610: glutaminase [K01425; EC 3.5.1.2]
  RE735_17615: alanine/glycine:cation symporter family protein [K11626]
  RE735_01690: cytochrome ubiquinol oxidase subunit I [K00425; EC 7.1.1.7]
  RE735_05840: cytochrome ubiquinol oxidase subunit I [K00425; EC 7.1.1.7]
  cydB (RE735_01695): cytochrome d ubiquinol oxidase subunit II [K00426; EC 7.1.1.7]
  RE735_05835: cytochrome d ubiquinol oxidase subunit II [K00426; EC 7.1.1.7]
  RE735_15555: low molecular weight protein-tyrosine-phosphatase [K25307; EC 3.1.3.48]
  wecB (RE735_03035): UDP-N-acetylglucosamine 2-epimerase (non-hydrolyzing) [K01791; EC 5.1.3.14]
  RE735_10620: pectinesterase family protein [K01051; EC 3.1.1.11]
  RE735_11545: glycoside hydrolase family 9 protein [K01179; EC 3.2.1.4]
  flgM (RE735_03165): flagellar biosynthesis anti-sigma factor FlgM [K02398]
